Organism: Actinoplanes lutulentus. Proteins placed by automatic annotation (unreviewed entries).

Sub-pathway: 5-phospho-alpha-D-ribose 1-diphosphate from D-ribose 5-phosphate (route I)
Step 1 of 1: ribose-phosphate diphosphokinase (EC 2.7.6.1). Genes: prs (B0I29_106303, A0A327ZD07)
  D-ribose 5-phosphate + ATP = 5-phospho-alpha-D-ribose 1-diphosphate + AMP + H(+) [RHEA:15609]

Pathway: 5-phospho-alpha-D-ribose 1-diphosphate biosynthesis (metabolic intermediate biosynthesis) in Actinoplanes lutulentus.
